Organism: Centipeda timonae. Proteins placed by automatic annotation (unreviewed entries).

Other members. Genes: H1B31_06175 (A0A7G7VHA6)

Pathway: sucrose metabolism (glycan biosynthesis) in Centipeda timonae.
